Gut microbiome atlas model msp_0470: Sphingolipid metabolism
Organism: unclassified Prevotellaceae (metagenomic species pangenome msp_0470)
7 reactions.
The model file names no subsystems; reactions are grouped by the subsystem or pathway that their identifiers have in BiGG, VMH, KEGG or MetaCyc, so a group may be only a fragment of its pathway.

1. Sphingomyelin cholinephosphohydrolase, EC 3.1.4.12
   H2O + Sphingomyelin -> Ceramide + Phosphocholine  (cytosol)

2. beta-D-Galactosyl-1,4-beta-D-glucosylceramide galactohydrolase, EC 3.2.1.23
   H2O + LacCer -> beta D-Galactose + Glucocerebroside  (cytosol)

3. D-Glucosyl-N-acylsphingosine glucohydrolase, EC 3.2.1.45
   H2O + Glucocerebroside -> D-Glucose + Ceramide  (cytosol)

4. Acylneuraminyl hydrolase, EC 3.2.1.18
   H2O + GM4 -> Neu5Ac + Cerebroside  (cytosol)

5. Sulfatide sulfohydrolase, EC 3.1.6.1, 3.1.6.8
   H2O + Sulfatide -> Sulfate + H+ + Cerebroside  (cytosol)

6. beta-D-Galactosyl-1,4-beta-D-glucosylceramide galactohydrolase, EC 3.2.1.23
   H2O + LacCer -> Galactose + Glucocerebroside  (cytosol)

7. Digalactosylceramide galactohydrolase, EC 3.2.1.22
   H2O + Digalactosylceramide -> Galactose + Cerebroside  (cytosol)